Organism: Triticum turgidum
Source: MapMan bin assignment (PLAZA 5.0)

Genes assigned to this bin (3):
- TRITD3Av1G272280
- TRITD7Bv1G005550
- TRITD3Bv1G267330

MapMan bin: Lipid metabolism > lipid degradation > glycerol metabolism > glycerol-3-phosphatase
Identifier: 5.7.4.1
Parent bin: Lipid metabolism > lipid degradation > glycerol metabolism
